Flavonoid biosynthesis in Astragalus trimestris

Class: Secondary metabolite biosynthesis. Proteins placed by automatic annotation (unreviewed entries).

Other members. Genes: F2Y9R4, F2Y9R5, F2Y9R6, CHS1 (H9BQA1), A0A075EAM4, A0A2I5K3S4, A0A2I5K3T0
